CTP biosynthesis via salvage pathway in Bhargavaea cecembensis DSE10

Class: Pyrimidine metabolism. Proteins placed by automatic annotation (unreviewed entries).

Sub-pathway: CTP from cytidine
Step 1 of 3: uridine/cytidine kinase (EC 2.7.1.48). Genes: udk (C772_02134, M7NBC6)
  cytidine + ATP = CMP + ADP + H(+) [RHEA:24674]
  uridine + ATP = UMP + ADP + H(+) [RHEA:16825]
